Carbohydrate-active enzymes of one genome, by CAZy family (locus or protein name [GenBank protein]).
Glycoside Hydrolases (GH) in 53 proteins; GlycosylTransferases (GT) in 47 proteins; Carbohydrate Esterases (CE) in 6 proteins; Carbohydrate-Binding Modules (CBM) in 8 proteins

GH1
  C9E39_05005 [QCN47015.1]
  C9E39_06060 [QCN51273.1]
GH2
  C9E39_03980 [QCN46840.1]
  C9E39_23225 (LacZ) [QCN50220.1]
GH3
  C9E39_09135 [QCN47765.1]
  C9E39_17315 [QCN49186.1]
GH4
  C9E39_00320 [QCN46172.1]
  C9E39_26800 [QCN50857.1]
  C9E39_12230 [QCN48296.1]
GH8
  C9E39_01470 [QCN46382.1]
GH13
  C9E39_01210 [QCN46336.1]
  C9E39_26130 (TreC) [QCN50737.1]
  C9E39_13795 (fragment) [QCN48571.1]
  C9E39_13800 (fragment) [QCN48572.1]
  C9E39_11030 [QCN48084.1]
GH23
  C9E39_06905 [QCN47352.1]
  C9E39_04635 [QCN46947.1]
  C9E39_16245 [QCN48992.1]
  C9E39_25405 [QCN50611.1]
GH23+CBM50+CBM50
  C9E39_24215 [QCN50393.1]
GH24
  C9E39_09415 [QCN47817.1]
  C9E39_06490 (fragment) [QCN47281.1]
  C9E39_14560 [QCN48708.1]
  C9E39_19385 [QCN49541.1]
  C9E39_13255 [QCN48477.1]
  C9E39_10630 [QCN48016.1]
  C9E39_17060 [QCN49140.1]
  C9E39_20845 [QCN49801.1]
  C9E39_14215 [QCN48643.1]
  C9E39_15675 [QCN48902.1]
GH25
  C9E39_09710 [QCN47869.1]
GH31
  C9E39_00780 [QCN46254.1]
  C9E39_28210 [QCN51109.1]
GH32
  C9E39_07895 [QCN47533.1]
GH37
  C9E39_01540 (TreF) [QCN46393.1]
GH63
  C9E39_03960 [QCN46836.1]
GH65
  C9E39_13835 [QCN48578.1]
GH73
  C9E39_17450 (FlgJ) [QCN49213.1]
GH77
  C9E39_02295 [QCN46537.1]
GH102
  C9E39_05560 [QCN47112.1]
GH103
  C9E39_06135 [QCN47218.1]
GH104
  C9E39_16595 [QCN49054.1]
GH127
  C9E39_01180 [QCN46330.1]
GH186
  C9E39_17615 (MdoG) [QCN51380.1]
  C9E39_15345 (MdoD) [QCN48840.1]
GHnc
  C9E39_05335 [QCN47073.1]
  C9E39_00560 (EtgA) [QCN46215.1]
  C9E39_01215 [QCN46337.1]
  C9E39_17370 [QCN49197.1]
GT1
  C9E39_17905 [QCN49287.1]
GT2
  C9E39_01920 [QCN46464.1]
  C9E39_08440 [QCN47636.1]
  C9E39_00980 [QCN46292.1]
  C9E39_01460 (BcsA) [QCN46380.1]
  C9E39_09925 [QCN47908.1]
  C9E39_10020 [QCN47927.1]
  C9E39_09945 [QCN47912.1]
  C9E39_10030 [QCN47929.1]
  C9E39_18440 (PgaC) [QCN49372.1]
  C9E39_17610 [QCN49243.1]
GT4
  C9E39_00940 [QCN46284.1]
  C9E39_00915 [QCN46279.1]
  C9E39_10000 (WcaL) [QCN47923.1]
  C9E39_29090 [QCN51504.1]
  C9E39_09970 (WcaI) [QCN47917.1]
  C9E39_10045 [QCN47931.1]
GT5
  C9E39_02215 [QCN46521.1]
GT8
  C9E39_00935 [QCN46283.1]
  C9E39_00925 [QCN46281.1]
GT9
  C9E39_00910 [QCN46278.1]
  C9E39_00950 [QCN46286.1]
  C9E39_00955 [QCN46287.1]
GT19
  C9E39_24365 [QCN50415.1]
GT20
  C9E39_11350 [QCN48135.1]
GT26
  C9E39_28660 [QCN51183.1]
GT28
  C9E39_24855 (MurG) [QCN50510.1]
GT30
  C9E39_00905 [QCN46277.1]
GT35
  C9E39_02220 [QCN46522.1]
  C9E39_02290 [QCN46536.1]
GT44
  C9E39_04520 [QCN46933.1]
  C9E39_04515 (fragment) [QCN46932.1]
  C9E39_29510 (ToxB) [QCN51567.1]
GT51
  C9E39_07105 [QCN47392.1]
  C9E39_02415 [QCN46559.1]
  C9E39_03285 [QCN46716.1]
  C9E39_24535 (MrcB) [QCN50448.1]
GT56
  C9E39_28670 [QCN51185.1]
GT83
  C9E39_08425 [QCN47633.1]
GT119
  C9E39_21715 [QCN49944.1]
  C9E39_24860 [QCN50511.1]
GT120
  C9E39_28665 [QCN51184.1]
GT121
  C9E39_00945 [QCN46285.1]
GTnc
  C9E39_09935 (WcaC) [QCN47910.1]
  C9E39_22130 (NfrB) [QCN50021.1]
  C9E39_20715 (NleB) [QCN49779.1]
  C9E39_04535 [QCN46935.1]
CE4+GH153
  C9E39_18435 [QCN49371.1]
CE8
  C9E39_20965 [QCN49819.1]
CE9
  C9E39_03665 (NagA) [QCN46785.1]
  C9E39_21515 [QCN49916.1]
CE11
  C9E39_24825 (LpxC) [QCN50504.1]
CEnc
  C9E39_25870 [QCN51455.1]
CBM34+GH13
  C9E39_22915 [QCN50165.1]
CBM48+GH13
  C9E39_02205 [QCN46519.1]
  C9E39_02200 [QCN46518.1]
CBM50
  C9E39_05195 [QCN47049.1]
  C9E39_05940 [QCN47185.1]
  C9E39_06330 [QCN47252.1]
  C9E39_11550 [QCN48172.1]

The entry described above is Escherichia coli 110.